# RNA biosynthesis > RNA polymerase III-dependent transcription > TFIIIe transcription factor complex > component RPC82

Organism: Tarenaya hassleriana
Source: MapMan bin assignment (PLAZA 5.0)

Genes assigned to this bin (1):
- THA.LOC104818634

Identifier: 15.4.5.1
Parent bin: RNA biosynthesis > RNA polymerase III-dependent transcription > TFIIIe transcription factor complex
